Phosphatidylethanolamine biosynthesis in Bimuria novae-zelandiae CBS 107.79

Class: Phospholipid metabolism. Proteins placed by automatic annotation (unreviewed entries).

Sub-pathway: phosphatidylethanolamine from CDP-diacylglycerol
Step 1 of 2: CDP-diacylglycerol--serine O-phosphatidyltransferase (EC 2.7.8.8). Genes: BU23DRAFT_317604 (A0A6A5VK46)
  a CDP-1,2-diacyl-sn-glycerol + L-serine = a 1,2-diacyl-sn-glycero-3-phospho-L-serine + CMP + H(+) [RHEA:16913]
Step 2 of 2: phosphatidylserine decarboxylase (EC 4.1.1.65). Genes: PSD2 (BU23DRAFT_472211, A0A6A5V1R2), PSD1 (BU23DRAFT_456573, A0A6A5VMY4)
  a 1,2-diacyl-sn-glycero-3-phospho-L-serine + H(+) = a 1,2-diacyl-sn-glycero-3-phosphoethanolamine + CO2 [RHEA:20828]

Not placed at a step:
Other members. Genes: BU23DRAFT_547795 (A0A6A5UG89), BU23DRAFT_554446 (A0A6A5VDQ3)
